Organism: Hydrogenobacter thermophilus TK-6. Proteins placed by automatic annotation (unreviewed entries).

Member: glycerol-3-phosphate dehydrogenase [NAD(P)(+)] (EC 1.1.1.94); glycerol-3-phosphate dehydrogenase (NAD(+)) (EC 1.1.1.8). Genes: gpsA (HTH_0831, D3DHI9)
  sn-glycerol 3-phosphate + NAD(+) = dihydroxyacetone phosphate + NADH + H(+) [RHEA:11092]
  sn-glycerol 3-phosphate + NADP(+) = dihydroxyacetone phosphate + NADPH + H(+) [RHEA:11096]

Pathway: glycerophospholipid metabolism (membrane lipid metabolism) in Hydrogenobacter thermophilus TK-6.
